# Secondary metabolism > terpenoids > methylerythritol phosphate (MEP) pathway > 4-diphosphocytidyl-2-C-methyl-D-erythritol synthase

Organism: Elaeis guineensis
Source: MapMan bin assignment (PLAZA 5.0)

Genes assigned to this bin (1):
- p5.00_sc00456_p0009

Identifier: 9.1.2.4
Parent bin: Secondary metabolism > terpenoids > methylerythritol phosphate (MEP) pathway
